Pathway: Biosynthesis of unsaturated fatty acids - Mycolicibacterium litorale
KEGG pathway mll01040
Organism: Mycolicibacterium litorale (Prokaryotes > Bacteria > Actinomycetota > Mycolicibacterium)
Genes are placed on KEGG's reference pathway by orthology. The organism may not use every step.
Only part of this genome's gene assignments is listed here.
Class: Metabolism > Lipid metabolism

## Reactions
- (6Z,9Z,12Z,15Z,18Z,21Z)-Tetracosahexaenoyl-CoA => (2E,6Z,9Z,12Z,15Z,18Z,21Z)-Tetracosaheptaenoyl-CoA. (6Z,9Z,12Z,15Z,18Z,21Z)-Tetracosahexaenoyl-CoA + Oxygen <=> (2E,6Z,9Z,12Z,15Z,18Z,21Z)-Tetracosaheptaenoyl-CoA + Hydrogen peroxide (R07934, EC 1.3.3.6). Catalysed by acyl-CoA oxidase: B1R94_10125.
- (6Z,9Z,12Z,15Z,18Z)-Tetracosapentaenoyl-CoA => (2E,6Z,9Z,12Z,15Z,18Z)-Tetracosahexaenoyl-CoA. (6Z,9Z,12Z,15Z,18Z)-Tetracosapentaenoyl-CoA + Oxygen <=> (2E,6Z,9Z,12Z,15Z,18Z)-Tetracosahexaenoyl-CoA + Hydrogen peroxide (R07950, EC 1.3.3.6). Catalysed by acyl-CoA oxidase: B1R94_10125.
- Octadecanoyl-[acyl-carrier protein] => Oleoyl-[acyl-carrier protein]. Octadecanoyl-[acyl-carrier protein] + 2 Reduced ferredoxin + Oxygen + 2 H+ <=> Oleoyl-[acyl-carrier protein] + 2 Oxidized ferredoxin + 2 H2O (R03370, EC 1.14.19.2). Catalysed by acyl-[acyl-carrier protein] desaturase: B1R94_24255; acyl-[acyl-carrier protein] desaturase: B1R94_06320.
